Xylene degradation - Allobosea sp. Tri-49
KEGG pathway boi00622
Organism: Allobosea sp. Tri-49 (Prokaryotes > Bacteria > Alphaproteobacteria > Allobosea)
Derived from the reference map by orthology, which does not show that the pathway is active here.
Class: Metabolism > Xenobiotics biodegradation and metabolism

Reactions
p-Tolualdehyde => Toluate. p-Tolualdehyde + NADP+ + H2O <=> Toluate + NADPH + H+ (R05289, EC 1.2.1.28). Catalysed by benzaldehyde dehydrogenase (NAD): BLM15_25585.
2-Methylbenzaldehyde => o-Toluate. 2-Methylbenzaldehyde + NADP+ + H2O <=> o-Toluate + NADPH + H+ (R05663, EC 1.2.1.28). Catalysed by benzaldehyde dehydrogenase (NAD): BLM15_25585.
3-Methylbenzaldehyde => m-Methylbenzoate. 3-Methylbenzaldehyde + NADP+ + H2O <=> m-Methylbenzoate + NADPH + H+ (R05664, EC 1.2.1.28). Catalysed by benzaldehyde dehydrogenase (NAD): BLM15_25585.
2,3-Dihydroxy-p-cumate => 2-Hydroxy-3-carboxy-6-oxo-7-methylocta-2,4-dienoate. 2,3-Dihydroxy-p-cumate + Oxygen <=> 2-Hydroxy-3-carboxy-6-oxo-7-methylocta-2,4-dienoate (R05248, EC 1.13.11.-). Catalysed by 2,3-dihydroxy-p-cumate/2,3-dihydroxybenzoate 3,4-dioxygenase: BLM15_28195, BLM15_28200.
2-Hydroxy-3-carboxy-6-oxo-7-methylocta-2,4-dienoate => 2-Hydroxy-6-oxo-7-methylocta-2,4-dienoate. 2-Hydroxy-3-carboxy-6-oxo-7-methylocta-2,4-dienoate <=> 2-Hydroxy-6-oxo-7-methylocta-2,4-dienoate + CO2 (R05377, EC 4.1.1.-). Catalysed by HCOMODA/2-hydroxy-3-carboxy-muconic semialdehyde decarboxylase: BLM15_28205.
4-Methylcatechol => 2-Hydroxy-5-methyl-cis,cis-muconic semialdehyde. 4-Methylcatechol + Oxygen <=> 2-Hydroxy-5-methyl-cis,cis-muconic semialdehyde (R05295, EC 1.13.11.2). Catalysed by catechol 2,3-dioxygenase: BLM15_17115, BLM15_18875.
2-Hydroxy-5-methyl-cis,cis-muconic semialdehyde => 2-Hydroxy-5-methyl-cis,cis-muconate. 2-Hydroxy-5-methyl-cis,cis-muconic semialdehyde + NAD+ + H2O <=> 2-Hydroxy-5-methyl-cis,cis-muconate + NADH + H+ (R05353, EC 1.2.1.85). Catalysed by aminomuconate-semialdehyde/2-hydroxymuconate-6-semialdehyde dehydrogenase: BLM15_28155.
2-Hydroxy-5-methyl-cis,cis-muconate <=> 2-Oxo-5-methyl-cis-muconate (R05389, EC 5.3.2.6). Catalysed by 4-oxalocrotonate tautomerase: BLM15_05510, BLM15_10690.
2,3-Dihydroxytoluene => 2-Hydroxy-6-keto-2,4-heptadienoate. 2,3-Dihydroxytoluene + Oxygen <=> 2-Hydroxy-6-keto-2,4-heptadienoate (R04089, EC 1.13.11.2). Catalysed by catechol 2,3-dioxygenase: BLM15_17115, BLM15_18875.
